Pathway: Cornified envelope formation - Hymenobacter sediminicola
KEGG pathway hsk04382
Organism: Hymenobacter sediminicola (Prokaryotes > Bacteria > Bacteroidota > Hymenobacter)
Genes are placed on KEGG's reference pathway by orthology. The organism may not use every step.
Only part of this genome's gene assignments is listed here.
Class: Organismal Systems > Development and regeneration

Genes:
* H4317_05915: glycoside hydrolase family 30 protein [K01201; EC 3.2.1.45]
* H4317_05920: glucosylceramidase [K01201; EC 3.2.1.45]
* hutH (H4317_11355): histidine ammonia-lyase [K01745; EC 4.3.1.3]
